Organism: Streptomyces bungoensis. Proteins placed by automatic annotation (unreviewed entries).

Sub-pathway: L-ectoine from L-aspartate 4-semialdehyde
Step 1 of 3: diaminobutyrate--2-oxoglutarate transaminase (EC 2.6.1.76). Genes: AQJ66_30860 (A0A101SR94), AQJ66_20325 (A0A101SZX5)
  L-2,4-diaminobutanoate + 2-oxoglutarate = L-aspartate 4-semialdehyde + L-glutamate [RHEA:11160]
Step 2 of 3: diaminobutyrate acetyltransferase (EC 2.3.1.178). Genes: ectA (AQJ66_30865, A0A101SRK8)
  L-2,4-diaminobutanoate + acetyl-CoA = (2S)-4-acetamido-2-aminobutanoate + CoA + H(+) [RHEA:16901]
Step 3 of 3: ectoine synthase (EC 4.2.1.108). Genes: ectC (AQJ66_30855, A0A101SRF0)
  (2S)-4-acetamido-2-aminobutanoate = L-ectoine + H2O [RHEA:17281]

Pathway: ectoine biosynthesis (amine and polyamine biosynthesis) in Streptomyces bungoensis.
